EMBL GEMs Mycoplasma elephantis ATCC 51980: Transport, Outer Membrane Porin
Organism: Mycoplasma elephantis ATCC 51980
13 reactions.
The model file names no subsystems; reactions are grouped by the subsystem or pathway that their identifiers have in BiGG, VMH, KEGG or MetaCyc, so a group may be only a fragment of its pathway.

1. D-alanyl-D-alanine (DalaDala) transport via diffusion (extracellular to periplasm)
   D-Alanyl-D-alanine [extracellular space] <-> D-Alanyl-D-alanine [periplasm]

2. GlcNAc-anhMurNAc transport via diffusion (extracellular to periplasm)
   N-Acetyl-D-glucosamine(anhydrous)N-Acetylmuramic acid [extracellular space] <-> N-Acetyl-D-glucosamine(anhydrous)N-Acetylmuramic acid [periplasm]

3. L-ascorbate transport via diffusion (extracellular to periplasm)
   L-Ascorbate [extracellular space] <-> L-Ascorbate [periplasm]

4. Glycero-3-phosphoethanolamine transport via diffusion (extracellular to periplasm)
   Sn-Glycero-3-phosphoethanolamine [extracellular space] <-> Sn-Glycero-3-phosphoethanolamine [periplasm]

5. Glycerophoglycerol transport via diffusion (extracellular to periplasm)
   Glycerophosphoglycerol [extracellular space] <-> Glycerophosphoglycerol [periplasm]

6. H2O transport via diffusion (extracellular to periplasm)
   H2O [extracellular space] <-> H2O [periplasm]
   Genes: none (spontaneous)

7. Ammonia transport via diffusion (extracellular to periplasm)
   Ammonium [extracellular space] <-> Ammonium [periplasm]
   Genes: none (spontaneous)

8. NMN transport via diffusion (extracellular to periplasm)
   NMN [extracellular space] <-> NMN [periplasm]

9. Phosphate transport via diffusion (extracellular to periplasm)
   Phosphate [extracellular space] <-> Phosphate [periplasm]

10. L-Prolinylglycine transport via diffusion (extracellular to periplasm)
   L-Prolinylglycine [extracellular space] <-> L-Prolinylglycine [periplasm]

11. Quinate transport via diffusion (extracellular to periplasm)
   Quinate [extracellular space] <-> Quinate [periplasm]

12. Ribose transport via diffusion (extracellular to periplasm)
   D-Ribose [extracellular space] <-> D-Ribose [periplasm]

13. UDP-N-acetyl-D-glucosamine transport via diffusion (extracellular to periplasm)
   UDP-N-acetyl-D-glucosamine [extracellular space] <-> UDP-N-acetyl-D-glucosamine [periplasm]